Organism: Oryza barthii
Source: ObarthiiCyc enzyme list, placed on PMN pathways by enzyme name (computationally predicted pathway/genome database)

Reaction steps:
1. acetyl-CoA + L-glutamate => N-acetyl-L-glutamate + coenzyme A + H+ (EC 2.3.1.1)
   enzyme: N-acetylglutamate synthase, encoded by OBART03G12620, OBART03G22330, OBART03G28580, OBART03G37150, OBART07G20290
2. N-acetyl-L-glutamate + ATP => N-acetylglutamyl-phosphate + ADP (EC 2.7.2.8)
   enzyme: acetylglutamate kinase, encoded by OBART03G29370, OBART04G20840, OBART02G26610
3. H+ + N-acetylglutamyl-phosphate + NADPH => N-acetyl-L-glutamate 5-semialdehyde + NADP+ + phosphate (EC 1.2.1.38)
   enzyme: N-acetylglutamylphosphate reductase, encoded by OBART03G26180, OBART03G29370, OBART10G14330
4. L-glutamate + N-acetyl-L-glutamate 5-semialdehyde <=> N-acetyl-L-ornithine + 2-oxoglutarate (EC 2.6.1.11)
   enzyme: N-acetylornithine aminotransferase, encoded by OBART05G02050
5. N-acetyl-L-ornithine + H2O => L-ornithine + acetate (EC 3.5.1.16)
   enzyme: acetylornithine deacetylase, encoded by OBART02G28610

Genes (12): OBART03G12620, OBART03G22330, OBART03G28580, OBART03G37150, OBART07G20290, OBART03G29370, OBART04G20840, OBART02G26610, OBART03G26180, OBART10G14330, OBART05G02050, OBART02G28610

The pathway described above is: L-ornithine biosynthesis I

Identifier: GLUTORN-PWY
Pathway class: L-Ornithine Biosynthesis
Part of: L-arginine biosynthesis I (via L-ornithine)
Evidence in the reference record: experimental

Summary (from the reference record of this pathway):
The non-protein amino acid ornithine is an important precursor involved in the biosynthesis of several compounds including arginine and proline, and polyamines. In plants ornithine is believed to be synthesized from glutamate via acetylated intermediates [PMID 16122935]. Two alternative routes have been proposed, the liner pathway (depicted here), and the cyclic pathway (arginine biosynthesis II (acetyl cycle)). In the linear pathway, acetylornithine deacetylase (NAOD) is required for releasing ornithine from acetylornithine in the last step. NAOD activity has not been reported in plants however putative acetylornithine deacetlyase coding genes exist in plants [PMID 16122935].
